MapMan bin: Lipid metabolism > lipid trafficking > endoplasmic reticulum-plasma membrane lipid transfer > endoplasmic reticulum-plasma membrane tethering protein (SYTa/b/c)
Species: Brachypodium distachyon
Database: MapMan bin assignment (PLAZA 5.0)
Identifier: 5.8.1.2
Parent bin: Lipid metabolism > lipid trafficking > endoplasmic reticulum-plasma membrane lipid transfer

Genes assigned to this bin (3):
- LOC100834146 (synaptotagmin-2)
- LOC100824473 (synaptotagmin-3)
- LOC100836784 (synaptotagmin-2)
